MapMan bin: Chromatin organisation > post-translational histone modification > histone acetylation > histone acetyltransferase (HAC/HPCAT)
Species: Pisum sativum
Database: MapMan bin assignment (PLAZA 5.0)
Identifier: 12.3.1.2
Parent bin: Chromatin organisation > post-translational histone modification > histone acetylation

Genes assigned to this bin (3):
- Psat0s4447g0040
- Psat1g061920
- Psat7g264600
